Ubiquinone and other terpenoid-quinone biosynthesis in unclassified Ruminococcaceae (metagenomic species pangenome msp_2009)
Subsystem of Gut microbiome atlas model msp_2009, a genome-scale metabolic model of unclassified Ruminococcaceae (metagenomic species pangenome msp_2009). It holds 3 reactions.
The model file names no subsystems; reactions are grouped by the subsystem or pathway that their identifiers have in BiGG, VMH, KEGG or MetaCyc, so a group may be only a fragment of its pathway.

reaction | equation | compartment | EC | gene rule | PMID
rxn00527: L-Tyrosine:2-oxoglutarate aminotransferase | 2-Oxoglutarate + L-Tyrosine ⇌ L-Glutamate + p-hydroxyphenylpyruvate | cytosol | 2.6.1.1, 2.6.1.1, 2.6.1.9, 2.6.1.5, 2.6.1.57, 2.6.1.9 | - | -
rxn11702: 2-succinyl-5-enolpyruvyl-6-hydroxy-3-cyclohexene-1-carboxylate | 2-Oxoglutarate + H+ + Isochorismate → CO2 + 2-Succinyl-5-enolpyruvyl-6-hydroxy-3-cyclohexene-1-carboxylate | cytosol | 2.2.1.9 | - | -
rxn11703: 2-succinyl-6-hydroxy-2,4-cyclohexadiene-1-carboxylate synthase | 2-Succinyl-5-enolpyruvyl-6-hydroxy-3-cyclohexene-1-carboxylate → Pyruvate + SHCHC | cytosol | 4.2.99.20 | - | -